Organism: Moraxella macacae 0408225. Proteins placed by automatic annotation (unreviewed entries).

Member: 3-deoxy-8-phosphooctulonate synthase (EC 2.5.1.55). Genes: kdsA (MOMA_00725, L2F7X9)
  D-arabinose 5-phosphate + phosphoenolpyruvate + H2O = 3-deoxy-alpha-D-manno-2-octulosonate-8-phosphate + phosphate [RHEA:14053]

Pathway: lipopolysaccharide biosynthesis (bacterial outer membrane biogenesis) in Moraxella macacae 0408225.
